Pathway: Ascorbate and aldarate metabolism - Cedecea lapagei
KEGG pathway clap00053
Organism: Cedecea lapagei (Prokaryotes > Bacteria > Enterobacteria > Cedecea)
Projected from a reference pathway through KEGG orthologs, so not all of it need apply to this organism.
Class: Metabolism > Carbohydrate metabolism

Reactions
  UDP-glucose => UDP-glucuronate. UDP-glucose + H2O + 2 NAD+ <=> UDP-glucuronate + 2 NADH + 2 H+ (R00286, EC 1.1.1.22). Catalysed by UDPglucose 6-dehydrogenase: tuaD (NCTC11466_01954).
  Ascorbate => L-Ascorbate 6-phosphate. Protein N(pi)-phospho-L-histidine + Ascorbate <=> Protein histidine + L-Ascorbate 6-phosphate (R07671, EC 2.7.1.194). Catalysed by ascorbate PTS system EIIA or EIIAB component: ulaC (NCTC11466_01291); ascorbate PTS system EIIB component: NCTC11466_01292; ascorbate PTS system EIIC component: ulaA (NCTC11466_01293).
  D-Glucuronolactone <=> D-Glucarate. D-Glucuronolactone + NAD+ + 2 H2O <=> D-Glucarate + NADH + H+ (R02957, EC 1.2.1.3). Catalysed by aldehyde dehydrogenase (NAD+): NCTC11466_02362.
  D-Glucarate <=> 5-Dehydro-4-deoxy-D-glucarate. D-Glucarate <=> 5-Dehydro-4-deoxy-D-glucarate + H2O (R02752, EC 4.2.1.40). Catalysed by glucarate dehydratase: gudD (NCTC11466_04587).
  2,5-Dioxopentanoate <=> 2-Oxoglutarate. 2,5-Dioxopentanoate + NADP+ + H2O <=> 2-Oxoglutarate + NADPH + H+ (R00264, EC 1.2.1.3). Catalysed by aldehyde dehydrogenase (NAD+): NCTC11466_02362.
  5-Dehydro-4-deoxy-D-glucarate <=> 2-Hydroxy-3-oxopropanoate + Pyruvate. 5-Dehydro-4-deoxy-D-glucarate <=> Pyruvate + 2-Hydroxy-3-oxopropanoate (R02754, EC 4.1.2.20). Catalysed by 2-dehydro-3-deoxyglucarate aldolase: garL (NCTC11466_04586).
  2-Hydroxy-3-oxopropanoate + Pyruvate <=> 2-Dehydro-3-deoxy-D-glucarate (R03277, EC 4.1.2.20). Catalysed by 2-dehydro-3-deoxyglucarate aldolase: garL.
  D-Glucarate <=> 2-Dehydro-3-deoxy-D-glucarate. D-Glucarate <=> 2-Dehydro-3-deoxy-D-glucarate + H2O (R08056, EC 4.2.1.40). Catalysed by glucarate dehydratase: gudD.
  D-Galactarate <=> 5-Dehydro-4-deoxy-D-glucarate. D-Galactarate <=> 5-Dehydro-4-deoxy-D-glucarate + H2O (R05608, EC 4.2.1.42). Catalysed by galactarate dehydratase: garD_2 (NCTC11466_04590).
